# Haemophilus sp. HN_Hi20

Carbohydrate-active enzymes of this genome, by CAZy family (locus or protein name [GenBank protein]).
Taxonomy ID: 3416084
Lineage: cellular organisms; Bacteria; Pseudomonadati; Pseudomonadota; Gammaproteobacteria; Pasteurellales; Pasteurellaceae; Haemophilus; unclassified Haemophilus
Glycoside Hydrolases (GH) in 10 proteins; GlycosylTransferases (GT) in 28 proteins; Carbohydrate Esterases (CE) in 2 proteins; Carbohydrate-Binding Modules (CBM) in 4 proteins

GH3 (1): ACPT9L_00175 (NagZ) [XRO22262.1]
GH23 (3): ACPT9L_01000 (MltC) [XRO22416.1]; ACPT9L_00575 [XRO22337.1]; ACPT9L_02795 (MltF) [XRO22748.1]
GH24 (1): ACPT9L_05400 [XRO21600.1]
GH31 (1): ACPT9L_04465 [XRO23024.1]
GH77 (1): ACPT9L_06400 (MalQ) [XRO21776.1]
GH102 (1): ACPT9L_03820 (MltA) [XRO22930.1]
GT2 (4): ACPT9L_07250 (LsgE) [XRO21924.1]; ACPT9L_08750 [XRO22195.1]; ACPT9L_01650 [XRO22540.1]; ACPT9L_07245 (LsgF) [XRO21923.1]
GT4 (2): ACPT9L_02140 [XRO22624.1]; ACPT9L_07260 (LsgC) [XRO21926.1]
GT5 (1): ACPT9L_06420 (GlgA) [XRO21780.1]
GT8 (1): ACPT9L_03050 [XRO23053.1]
GT9 (3): ACPT9L_01440 [XRO22498.1]; ACPT9L_08280 (WaaF) [XRO22115.1]; ACPT9L_03065 [XRO22793.1]
GT19 (1): ACPT9L_08495 (LpxB) [XRO22156.1]
GT25 (4): ACPT9L_02145 [XRO22625.1]; ACPT9L_07255 (LsgD) [XRO21925.1]; ACPT9L_00895 [XRO22400.1]; ACPT9L_02130 [XRO22622.1]
GT28 (1): ACPT9L_04775 (MurG) [XRO21491.1]
GT30 (1): ACPT9L_01655 (WaaA) [XRO22541.1]
GT35 (1): ACPT9L_06425 [XRO21781.1]
GT41 (1): ACPT9L_06395 [XRO23071.1]
GT42 (1): ACPT9L_02755 [XRO23048.1]
GT51 (3): ACPT9L_02925 [XRO22772.1]; ACPT9L_05250 (MrcB) [XRO21576.1]; ACPT9L_00565 (MtgA) [XRO22335.1]
GT52 (1): ACPT9L_07265 (LsgB) [XRO21927.1]
GT107+GT107 (1): ACPT9L_08740 [XRO22193.1]
GT119 (2): ACPT9L_04585 (RodA) [XRO21454.1]; ACPT9L_04770 (FtsW) [XRO21490.1]
CE9 (1): ACPT9L_07965 (NagA) [XRO22054.1]
CE11 (1): ACPT9L_04805 (LpxC) [XRO21497.1]
CBM48+GH13 (2): ACPT9L_06410 (GlgX) [XRO21778.1]; ACPT9L_06405 (GlgB) [XRO21777.1]
CBM50 (1): ACPT9L_01185 (NlpD) [XRO22452.1]
CBM50+CBM50 (1): ACPT9L_04400 [XRO23011.1]